Organism: Burkholderia plantarii. Proteins placed by automatic annotation (unreviewed entries).

Sub-pathway: CDP-diacylglycerol from sn-glycerol 3-phosphate
Step 3 of 3: phosphatidate cytidylyltransferase (EC 2.7.7.41). Genes: BGL_1c24560 (A0A0B6RXS5)
  a 1,2-diacyl-sn-glycero-3-phosphate + CTP + H(+) = a CDP-1,2-diacyl-sn-glycerol + diphosphate [RHEA:16229]

Pathway: CDP-diacylglycerol biosynthesis (phospholipid metabolism) in Burkholderia plantarii.
